L-leucine biosynthesis in Maribacter cobaltidurans

Class: Amino-acid biosynthesis. Proteins placed by automatic annotation (unreviewed entries).

Sub-pathway: L-leucine from 3-methyl-2-oxobutanoate
Step 2 of 4: 3-isopropylmalate dehydratase (EC 4.2.1.33). Genes: leuD (CJ263_20670, A0A223VAQ0), leuC (CJ263_20665, A0A223VB98)
  (2R,3S)-3-isopropylmalate = (2S)-2-isopropylmalate [RHEA:32287]
Step 3 of 4: 3-isopropylmalate dehydrogenase (EC 1.1.1.85). Genes: leuB (CJ263_18380, A0A223V9F1), leuB (CJ263_20680, A0A223VAP7)
  (2R,3S)-3-isopropylmalate + NAD(+) = 4-methyl-2-oxopentanoate + CO2 + NADH [RHEA:32271]
Step 4 of 4: branched-chain-amino-acid transaminase (EC 2.6.1.42). Genes: CJ263_02265 (A0A223V1D3)
  L-leucine + 2-oxoglutarate = 4-methyl-2-oxopentanoate + L-glutamate [RHEA:18321]
  L-valine + 2-oxoglutarate = 3-methyl-2-oxobutanoate + L-glutamate [RHEA:24813]
  L-isoleucine + 2-oxoglutarate = (S)-3-methyl-2-oxopentanoate + L-glutamate [RHEA:24801]
